Organism: Populus trichocarpa
Source: PlantRegMap
Method: promoter motif matches that lie in conserved elements or pass the FunTFBS conservation filter

Targets with a functional binding site (FunTFBS) (16):
Potri.001G080300, Potri.001G345800, Potri.001G404100, Potri.005G036800, Potri.006G128800, Potri.006G139200, Potri.006G213500, Potri.006G230900, Potri.006G278800, Potri.008G074300, Potri.008G126800, Potri.014G132000, Potri.015G033100, Potri.015G047500, Potri.017G101400, Potri.017G106300

Targets with a motif in a conserved element (59):
Potri.019G045000, Potri.019G059800, Potri.001G233600, Potri.004G235400, Potri.011G001100, Potri.014G017300, Potri.007G082400, Potri.010G066200, Potri.012G005800, Potri.015G143900, Potri.017G021900, Potri.005G252600, Potri.012G031000, Potri.018G015100, Potri.017G101500, Potri.017G099100, Potri.012G091900, Potri.007G100700, Potri.019G060300, Potri.002G104300, Potri.018G127200, Potri.010G118800, Potri.001G043100, Potri.010G085900, Potri.002G009000,
Potri.006G204200, Potri.008G186800, Potri.015G141600, Potri.008G005100, Potri.009G074200, Potri.010G147700, Potri.001G408000, Potri.004G158400, Potri.003G141900, Potri.005G080400, Potri.009G101600, Potri.008G057800, Potri.009G149400, Potri.001G285800, Potri.T042000, Potri.008G079200, Potri.014G128800, Potri.008G152900, Potri.002G006300, Potri.014G029500, Potri.004G158500, Potri.004G049800, Potri.011G043800, Potri.008G172000, Potri.007G087700,
Potri.015G088300, Potri.009G087500, Potri.019G073600, Potri.019G060000, Potri.003G032400, Potri.002G090400, Potri.001G088800, Potri.001G286400, Potri.005G255300

Regulon: Potri.008G089000 targets
